EMBL GEMs Borrelia duttonii Ly: genome-scale metabolic model of Borrelia duttonii Ly
Built automatically with CarveMe from the RefSeq genome (Machado et al. 2018, PMID 30192979).

The model has 760 reactions, 639 metabolites and 165 genes. Metabolites by compartment: cytosol 435, periplasm 105, extracellular space 99.
The model file names no subsystems; reactions are grouped by the subsystem or pathway that their identifiers have in BiGG, VMH, KEGG or MetaCyc, so a group may be only a fragment of its pathway.

Subsystems (reactions, genes):
- Exchange and demand reactions: 100, 0
- Glycerophospholipid metabolism: 89, 7
- Transport, Inner Membrane: 61, 8
- Cofactor and Prosthetic Group Biosynthesis: 52, 22
- Nucleotide Salvage Pathway: 45, 20
- Transport: 44, 15
- Cell Envelope Biosynthesis: 38, 15
- Transport, extracellular: 35, 8
- Alternate Carbon Metabolism: 34, 17
- Membrane Lipid Metabolism: 30, 2
- Transport, Outer Membrane Porin: 29, 0
- Murein Recycling: 28, 14
- Glycolysis / Gluconeogenesis: 16, 11
- Purine and Pyrimidine Biosynthesis: 12, 6
- Pentose phosphate pathway: 11, 6
- Murein Biosynthesis: 11, 4
- Inorganic Ion Transport and Metabolism: 10, 3
- Folate Metabolism: 7, 2
- Cysteine Metabolism: 6, 4
- Methionine Metabolism: 6, 3
- Sterol Biosynthesis: 6, 2
- Reactions with no subsystem: 6, 4
- Pyruvate metabolism: 5, 2
- Threonine and Lysine Metabolism: 4, 1
- Pyrimidine metabolism: 4, 3
- Citric Acid Cycle: 3, 0
- Butanoate metabolism: 3, 1
- Central Metabolism: 3, 1
- Vitamins and Cofactor Biosynthesis: 3, 1
- Nucleotide Metabolism: 2, 2
- Alanine and Aspartate Metabolism: 2, 1
- ATP-driven transport: 2, 0
- Aromatic Compound degradation: 2, 0
- Starch and sucrose metabolism: 2, 2
- Nitrogen metabolism: 2, 1
- Oxidative Phosphorylation: 2, 1
- Purine metabolism: 2, 2
- Glycine and Serine Metabolism: 2, 1
- Glyoxylate and dicarboxylate metabolism: 2, 2
- Histidine metabolism: 2, 1
- Biomass and maintenance functions: 2, 3
- Pentose and glucuronate interconversions: 2, 0
- Glycine, serine, alanine, and threonine metabolism: 2, 1
- Benzoate degradation: 1, 1
- Aminosugars metabolism: 1, 0
- Pyruvate Met: 1, 1
- Nucleotides and nucleic acids: 1, 1
- Nucleotides: 1, 1
- IMP Biosynthesis: 1, 0
- Urea cycle/amino group metabolism: 1, 0
- Alanine, aspartate and glutamate metabolism: 1, 0
- Cellulose Metabolism: 1, 0
- Secondary transporters: 1, 0
- Other Amino Acid Metabolism: 1, 1
- Fatty Acid Metabolism: 1, 0
- Phenylacetyl-CoA pathway: 1, 0
- Fatty acid activation: 1, 1
- Energy Metabolism: 1, 0
- Galactose metabolism: 1, 0
- DGLU transport: 1, 0
- Amino Acid Metabolism: 1, 0
- Oxidoreduction of electron transfer metabolites: 1, 0
- NAD Metabolism: 1, 1
- Nicotinate and nicotinamide metabolism: 1, 1
- Arginine and proline metabolism: 1, 1
- Photorespiration/Glyoxylate Degredation: 1, 0
- Folate biosynthesis: 1, 0
- Sulfur metabolism: 1, 0
- Phenylalanine metabolism: 1, 0
- Anaplerotic Reactions: 1, 0
- Calvin cycle/Pentose phosphate pathway: 1, 0
- Pyridoxine Metabolism: 1, 0
- Carbon fixation: 1, 0
- Thiamine metabolism: 1, 0

Biomass reaction Biomass reaction: 0.000215957 10-Formyltetrahydrofolate + 0.497466 L-Alanine + 0.000215957 S-Adenosyl-L-methionine + 0.286451 L-Arginine + 0.233442 L-Asparagine + 0.233442 L-Aspartate + 52.4155 ATP + 0.00504062 Calcium + 0.00504062 Chloride + 0.000557809 Coenzyme A + 9.68419e-05 Co2+ + 0.129292 CTP + 0.000686609 Cu2+ + 0.0886878 L-Cysteine + 0.0253397 DATP + 0.0261638 DCTP + 0.0261638 DGTP + 0.0253397 DTTP + 0.000215957 Flavin adenine dinucleotide oxidized + 0.00650293 Fe2+ + 0.00756142 Fe3+ + 0.254849 L-Glutamine + 0.254849 L-Glutamate + 0.59329 Glycine + 0.208303 GTP + 47.0666 H2O + 0.0917461 L-Histidine + 0.281354 L-Isoleucine + 0.189029 Potassium + 0.436303 L-Leucine + 0.332324 L-Lysine + 0.148832 L-Methionine + 0.00840103 Magnesium + 0.000215957 5,10-Methylenetetrahydrofolate + 0.000669178 Mn2+ + 9.68419e-05 Menaquinol 8 + 0.00177318 Nicotinamide adenine dinucleotide + 0.000432883 Nicotinamide adenine dinucleotide phosphate + 0.179414 L-Phenylalanine + 0.214074 L-Proline + 0.000215957 Pyridoxal 5'-phosphate + 0.000215957 Riboflavin + 0.208977 L-Serine + 0.004201 Sulfate + 0.000215957 5,6,7,8-Tetrahydrofolate + 0.000215957 Thiamine diphosphate + 0.245675 L-Threonine + 0.0550478 L-Tryptophan + 0.133541 L-Tyrosine + 0.0968419 Undecaprenyl-diphospho-N-acetylmuramoyl-(N-acetylglucosamine)-L-ala-D-glu-meso-2,6-diaminopimeloyl-D-ala-D-ala + 0.139553 UTP + 0.409798 L-Valine + 0.000330231 Zinc => 52.2462 ADP + 52.2462 H+ + 52.242 Phosphate + 0.749462 Diphosphate